Chorismate biosynthesis in Celeribacter marinus

Class: Metabolic intermediate biosynthesis. Proteins placed by automatic annotation (unreviewed entries).

Sub-pathway: chorismate from D-erythrose 4-phosphate and phosphoenolpyruvate
Step 2 of 7: 3-dehydroquinate synthase (EC 4.2.3.4). Genes: aroB (IMCC12053_522, A0A0P0A9G0)
  7-phospho-2-dehydro-3-deoxy-D-arabino-heptonate = 3-dehydroquinate + phosphate [RHEA:21968]
Step 3 of 7: 3-dehydroquinate dehydratase (EC 4.2.1.10). Genes: aroQ (IMCC12053_268, A0A0N9ZF58)
  3-dehydroquinate = 3-dehydroshikimate + H2O [RHEA:21096]
Step 4 of 7: shikimate dehydrogenase (NADP(+)) (EC 1.1.1.25). Genes: aroE (IMCC12053_1770, A0A0N7HIN5)
  shikimate + NADP(+) = 3-dehydroshikimate + NADPH + H(+) [RHEA:17737]
Step 5 of 7: shikimate kinase (EC 2.7.1.71). Genes: aroK (IMCC12053_523, A0A0P0A7U6)
  shikimate + ATP = 3-phosphoshikimate + ADP + H(+) [RHEA:13121]
Step 6 of 7: 3-phosphoshikimate 1-carboxyvinyltransferase (EC 2.5.1.19). Genes: aroA (IMCC12053_1409, A0A0N9ZEP8)
  3-phosphoshikimate + phosphoenolpyruvate = 5-O-(1-carboxyvinyl)-3-phosphoshikimate + phosphate [RHEA:21256]
Step 7 of 7: chorismate synthase (EC 4.2.3.5). Genes: aroC (IMCC12053_1859, A0A0P0A5F3)
  5-O-(1-carboxyvinyl)-3-phosphoshikimate = chorismate + phosphate [RHEA:21020]
